Pyridoxal 5'-phosphate salvage in Kluyveromyces lactis NRRL Y-1140

Class: Cofactor metabolism. Proteins placed by automatic annotation (unreviewed entries).

Sub-pathway: pyridoxal 5'-phosphate from pyridoxine 5'-phosphate
Step 1 of 1: pyridoxal 5'-phosphate synthase (EC 1.4.3.5). Genes: KLLA0_B07062g (Q6CW45)
  pyridoxine 5'-phosphate + O2 = pyridoxal 5'-phosphate + H2O2 [RHEA:15149]
  pyridoxamine 5'-phosphate + O2 + H2O = pyridoxal 5'-phosphate + H2O2 + NH4(+) [RHEA:15817]
